Organism: Populus trichocarpa
Source: MapMan bin assignment (PLAZA 5.0)

Genes assigned to this bin (8):
- LOC127905054 (uncharacterized LOC127905054)
- LOC127905314 (uncharacterized LOC127905314)
- LOC7464100 (sigma factor binding protein 1, chloroplastic)
- Potri.006G038900
- Potri.013G043800
- Potri.016G093900
- Potri.019G013300
- Potri.019G013750

MapMan bin: External stimuli response > pathogen > defense mechanisms > WRKY33-dependent plant immunity > WRKY33-activating protein (SIB)
Identifier: 26.9.3.3.2
Parent bin: External stimuli response > pathogen > defense mechanisms > WRKY33-dependent plant immunity
